A KEGG organism pathway
Organism: Hylobates moloch (silvery gibbon) (Eukaryotes > Animals > Mammals > Primates)
The steps and any description are KEGG's general ones. This genome's genes are matched to them by orthology.

## Interactions and regulation (reference wiring, genes placed by orthology)
* D-Fructose activates PIK3R1 group (PIK3R1, PIK3R3, PIK3R2, PIK3CB, PIK3CA, PIK3CD).
* PIK3R1 group activates Phosphatidylinositol-3,4,5-trisphosphate.
* Phosphatidylinositol-3,4,5-trisphosphate activates AKT3/AKT2/AKT1.
* AKT3/AKT2/AKT1 indirectly activates SLC2A5.
* The complex of TAS1R2 + TAS1R3 activates GNAT3.
* GNAT3 activates PLCB4 group (PLCB4, PLCB1, PLCB3, PLCB2).
* PLCB4 group activates Diacylglycerol.
* Diacylglycerol activates PRKCB.
* PRKCB indirectly activates SLC2A2.

## Genes
* HKDC1 (116458837): hexokinase HKDC1 isoform X1 [K00844; EC 2.7.1.1]
* HK1 (116458853): hexokinase-1 isoform X2 [K00844; EC 2.7.1.1]
* HK3 (116471905): hexokinase-3 [K00844; EC 2.7.1.1]
* HK2 (116483233): hexokinase-2 isoform X1 [K00844; EC 2.7.1.1]
* PIK3CB (116462105): phosphatidylinositol 4,5-bisphosphate 3-kinase catalytic subunit beta isoform isoform X1 [K00922; EC 2.7.1.153]
* PIK3CA (116481263): phosphatidylinositol 4,5-bisphosphate 3-kinase catalytic subunit alpha isoform isoform X1 [K00922; EC 2.7.1.153]
* PIK3CD (116812889): phosphatidylinositol 4,5-bisphosphate 3-kinase catalytic subunit delta isoform isoform X1 [K00922; EC 2.7.1.153]
* G6PC1 (116474153): glucose-6-phosphatase catalytic subunit 1 [K01084; EC 3.1.3.9]
* G6PC3 (116474929): glucose-6-phosphatase 3 isoform X1 [K01084; EC 3.1.3.9]
* G6PC2 (116810699): glucose-6-phosphatase 2 isoform X1 [K01084; EC 3.1.3.9]
* 116469693: pancreatic alpha-amylase isoform X1 [K01176; EC 3.2.1.1]
* SI (116480289): sucrase-isomaltase, intestinal [K01203; EC 3.2.1.48, 3.2.1.10]
* LCT (116462849): lactase/phlorizin hydrolase isoform X1 [K01229; EC 3.2.1.108, 3.2.1.62]
* FXYD2 (116476994): sodium/potassium-transporting ATPase subunit gamma isoform X1 [K01538]
* ATP1A4 (116469214): sodium/potassium-transporting ATPase subunit alpha-4 [K01539; EC 7.2.2.13]
* ATP1A2 (116469215): sodium/potassium-transporting ATPase subunit alpha-2 [K01539; EC 7.2.2.13]
* ATP1A1 (116469557): sodium/potassium-transporting ATPase subunit alpha-1 [K01539; EC 7.2.2.13]
* ATP1A3 (116480604): sodium/potassium-transporting ATPase subunit alpha-3 isoform X1 [K01539; EC 7.2.2.13]
* 116456200: sodium/potassium-transporting ATPase subunit beta [K01540]
* ATP1B2 (116459050): sodium/potassium-transporting ATPase subunit beta-2 [K01540]
* ATP1B3 (116461629): sodium/potassium-transporting ATPase subunit beta-3 isoform X1 [K01540]
* ATP1B1 (116473267): sodium/potassium-transporting ATPase subunit beta-1 [K01540]
* ATP1B4 (116811385): protein ATP1B4 isoform X1 [K01540]
* PIK3R1 (116462749): phosphatidylinositol 3-kinase regulatory subunit alpha isoform X1 [K02649]
* PIK3R3 (116473104): phosphatidylinositol 3-kinase regulatory subunit gamma isoform X2 [K02649]
* PIK3R2 (116478691): phosphatidylinositol 3-kinase regulatory subunit beta [K02649]
* AKT3 (116457903): RAC-gamma serine/threonine-protein kinase isoform X1 [K04456; EC 2.7.11.1]
* AKT2 (116480683): RAC-beta serine/threonine-protein kinase [K04456; EC 2.7.11.1]
* AKT1 (116485139): RAC-alpha serine/threonine-protein kinase isoform X1 [K04456; EC 2.7.11.1]
* TAS1R2 (116813004): taste receptor type 1 member 2 [K04625]
* TAS1R3 (116812775): taste receptor type 1 member 3 [K04626]
* CACNA1D (116473372): voltage-dependent L-type calcium channel subunit alpha-1D isoform X9 [K04851]
* PLCB4 (116461202): 1-phosphatidylinositol 4,5-bisphosphate phosphodiesterase beta-4 isoform X1 [K05858; EC 3.1.4.11]
* PLCB1 (116461370): 1-phosphatidylinositol 4,5-bisphosphate phosphodiesterase beta-1 isoform X2 [K05858; EC 3.1.4.11]
* PLCB3 (116468938): 1-phosphatidylinositol 4,5-bisphosphate phosphodiesterase beta-3 [K05858; EC 3.1.4.11]
* PLCB2 (116481969): 1-phosphatidylinositol 4,5-bisphosphate phosphodiesterase beta-2 isoform X6 [K05858; EC 3.1.4.11]
* SLC2A2 (116480104): solute carrier family 2, facilitated glucose transporter member 2 [K07593]
* SLC2A5 (116812879): solute carrier family 2, facilitated glucose transporter member 5 [K08143]
* SLC37A4 (116477038): glucose-6-phosphate exchanger SLC37A4 isoform X1 [K08171]
* 116814442: probable maltase-glucoamylase 2 [K12047; EC 3.2.1.20, 3.2.1.3]
* 116464163: sodium/glucose cotransporter 1 [K14158]
* PRKCB (116471147): protein kinase C beta type isoform X1 [K19662; EC 2.7.11.13]
* GNAT3 (116809642): guanine nucleotide-binding protein G(t) subunit alpha 3 [K19729]

This pathway is Carbohydrate digestion and absorption - Hylobates moloch (silvery gibbon).
KEGG pathway hmh04973
Class: Organismal Systems > Digestive system

Dietary carbohydrate in humans and omnivorous animals is a major nutrient. The carbohydrates that we ingest vary from the lactose in milk to complex carbohydrates. These carbohydrates are digested to monosaccharides, mostly glucose, galactose and fructose, prior to absorption in the small intestine. Glucose and galactose are initially transported into the enterocyte by SGLT1 located in the apical brush border membrane and then exit through the basolateral membrane by either GLUT2 or exocytosis. In a new model of intestinal glucose absorption, transport by SGLT1 induces rapid insertion and activation of GLUT2 in the brush border membrane by a PKC betaII-dependent mechanism. Moreover, trafficking of apical GLUT2 is rapidly up-regulated by glucose and artificial sweeteners, which act through T1R2 + T1R3/alpha-gustducin to activate PLC-beta2 and PKC-beta II. Fructose is transported separately by the brush border GLUT5 and then released out of the enterocyte into the blood by GLUT2.
